Predicted complex CHST4-CHST5-CHST6-GOLPH3L
Organism: Homo sapiens
Complex Portal accession: CPX-22645

Components:
1. CHST4 (Carbohydrate sulfotransferase 4, UniProt Q8NCG5)
2. CHST5 (Carbohydrate sulfotransferase 5, UniProt Q9GZS9)
3. CHST6 (Carbohydrate sulfotransferase 6, UniProt Q9GZX3)
4. GOLPH3L (Golgi phosphoprotein 3-like, UniProt Q9H4A5)

hu.MAP: huMAP3_04123.1
Evidence: machine learning method evidence used in automatic assertion (ECO:0008004)